Exopolysaccharide biosynthesis - Latilactobacillus sakei subsp. sakei
KEGG pathway lsa00543
Organism: Latilactobacillus sakei subsp. sakei (Prokaryotes > Bacteria > Bacilli > Latilactobacillus)
Derived from the reference map by orthology, which does not show that the pathway is active here.
Class: Metabolism > Glycan biosynthesis and metabolism

[Genes]
- tagO (LCA_0490): Undecaprenyl-phosphate N-acetyl-glucosaminyl transferase [K02851; EC 2.7.8.33, 2.7.8.35]
- LCA_1246: Putative glycosyl transferase, family 2 [K11936; EC 2.4.1.-]
